# Tyrosine metabolism - Nocardioides panacis
KEGG pathway nps00350
Organism: Nocardioides panacis (Prokaryotes > Bacteria > Actinomycetota > Nocardioides)
The steps and any description are KEGG's general ones. This genome's genes are matched to them by orthology.
Class: Metabolism > Amino acid metabolism

[Tyrosine degradation, tyrosine => homogentisate (module M00044, partly present)]
1) L-Tyrosine <=> 3-(4-Hydroxyphenyl)pyruvate. L-Tyrosine + 2-Oxoglutarate <=> 3-(4-Hydroxyphenyl)pyruvate + L-Glutamate (R00734, EC 2.6.1.1, 2.6.1.9). Catalysed by aspartate aminotransferase: KRR39_16065; histidinol-phosphate aminotransferase: KRR39_11525, hisC (KRR39_21250).
2) 3-(4-Hydroxyphenyl)pyruvate => Homogentisate. 3-(4-Hydroxyphenyl)pyruvate + Oxygen <=> Homogentisate + CO2 (R02521, EC 1.13.11.27). Catalysed by 4-hydroxyphenylpyruvate dioxygenase: hppD (KRR39_14065).
3) Homogentisate => 4-Maleylacetoacetate. Homogentisate + Oxygen <=> 4-Maleylacetoacetate (R02519, EC 1.13.11.5). Catalysed by homogentisate 1,2-dioxygenase: KRR39_14015.
4) 4-Maleylacetoacetate => 4-Fumarylacetoacetate. Reaction R03181. No gene is listed for this step.
5) 4-Fumarylacetoacetate => Acetoacetate + Fumarate. Acetoacetate + Fumarate <=> 4-Fumarylacetoacetate + H2O (R01364, EC 3.7.1.2). Catalysed by fumarylacetoacetase: fahA (KRR39_14025).

[Further reactions]
  Maleylpyruvate <=> 3-Fumarylpyruvate (R03868, EC 5.2.1.4). Catalysed by maleylpyruvate isomerase: KRR39_07245.
  Succinate semialdehyde => Succinate. Succinate semialdehyde + NAD+ + H2O <=> Succinate + NADH + H+ (R00713, EC 1.2.1.16). Catalysed by succinate-semialdehyde dehydrogenase / glutarate-semialdehyde dehydrogenase: KRR39_16195, KRR39_16795.
  Succinate semialdehyde => Succinate. Succinate semialdehyde + NADP+ + H2O <=> Succinate + NADPH + H+ (R00714, EC 1.2.1.16, 1.2.1.79). Catalysed by succinate-semialdehyde dehydrogenase / glutarate-semialdehyde dehydrogenase: KRR39_16195, KRR39_16795.
  3,4-Dihydroxyphenylethyleneglycol <=> 3,4-Dihydroxymandelaldehyde. 3,4-Dihydroxyphenylethyleneglycol + NAD+ <=> 3,4-Dihydroxymandelaldehyde + NADH + H+ (R04880, EC 1.1.1.1). Catalysed by alcohol dehydrogenase, propanol-preferring: KRR39_02660.
